Fzd5
Organism: Rattus norvegicus (translated from human by orthology)
Identifier: A0A0G2JXX8

Regulation collected from pathway and interaction resources:
- A6IB96 activates Fzd5 [CancerCellMap, CellCall, CellTalkDB, Cui2007, EMBRACE, Fantom5, HPMR, HPRD, NetPath, Ramilowski2015, SPIKE, STRING, SignaLink3, Wang, connectomeDB2020, iTALK; PMID 1285772412857720, 12857724, 18567805, 23331499]
- A6HJT0 activates Fzd5 [CellCall, Wang, connectomeDB2020; PMID 25892522, 28733458, 30978219]
- Wnt10b activates Fzd5 [SIGNOR, SignaLink3, Wang; PMID 12055200, 11092808, 23331499]
- Wnt3a activates Fzd5 [CellCall, CellTalkDB, EMBRACE, Fantom5, NetPath, Ramilowski2015, STRING, Wang, connectomeDB2020, iTALK; PMID 24032637, 22753465, 17117926]
- A0A0G2JZF4 activates Fzd5 [CellCall, CellTalkDB, Fantom5, Ramilowski2015, STRING, Wang, connectomeDB2020, iTALK; PMID 24032637, 18302287]
- Wnt5a activates Fzd5 [CellCall, CellChatDB, CellPhoneDB, CellTalkDB, EMBRACE, Fantom5, HPRD, Ramilowski2015, SIGNOR, SPIKE, STRING, SignaLink3, Wang, connectomeDB2020, iTALK; PMID 9054360, 23331499]
- A6HJT1 activates Fzd5 [CellCall, CellTalkDB, EMBRACE, Fantom5, STRING, Wang, iTALK; PMID 32196115]
- A6J2U6 activates Fzd5 [CellCall, Wang, connectomeDB2020; PMID 28733458]
- A6J6R2 activates Fzd5 [CellChatDB-cofactors, Cui2007, HPRD, NetPath, PhosphoPoint, SPIKE, Wang; PMID 12839624]
- A6JVW3 activates Fzd5 [CellCall, Wang, connectomeDB2020; PMID 28733458]
- A6KCA8 activates Fzd5 [CellCall, CellTalkDB, EMBRACE, Fantom5, STRING, Wang, iTALK; PMID 32196115]
- Bambi (BMP and activin membrane-bound inhibitor homolog) activates Fzd5 [SIGNOR; PMID 2662247]
- Cthrc1 (Collagen triple helix repeat-containing protein 1) acts on Fzd5 [CellTalkDB, Cellinker, EMBRACE, Fantom5, Ramilowski2015, STRING, connectomeDB2020, iTALK; PMID 18606138]
- Sfrp2 inhibits Fzd5 [CellCall, CellTalkDB, Wang, connectomeDB2020; PMID 28840375]
- Wnt7b activates Fzd5 [CellCall, Wang, connectomeDB2020; PMID 28733458]
- Znrf3 inhibits Fzd5 [KEGG-MEDICUS, SIGNOR; PMID 22575959]
- Signalling regulators without a cited paper, each activates Fzd5: A6I6F2, Wnt5b [CellCall, CellChatDB, Wang]; A6IE62, Wnt2b, Wnt4, Wnt6, Wnt8b, Wnt9a [Wang]; A6JRM7, Ryk [CellChatDB-cofactors]
- Signalling regulators without a cited paper, each inhibits Fzd5: A6IW39, A6JHB1, Csnk1g1, Sfrp4 [Wang]
- A6HC66 regulates transcription of Fzd5 [HTRIdb; PMID 19828020]
- Sox4 induces transcription of Fzd5 [ExTRI, NTNU.Curated; PMID 19147588]
- Binding partners, no direction known: Fzd5 [HINT, NetPath; PMID 28377511, 18567805]; Psmd4 [Cui2007, Wang]